Lipid metabolism > glycerolipid biosynthesis > phosphatidylethanolamine > CDP-ethanolamine pathway > aminoalcohol phosphotransferase
Davidia involucrata, MapMan bin assignment (PLAZA 5.0)

Identifier: 5.2.4.1.4
Parent bin: Lipid metabolism > glycerolipid biosynthesis > phosphatidylethanolamine > CDP-ethanolamine pathway

Genes assigned to this bin (3):
- Dinv16558
- Dinv16559
- Dinv27411
